Organism: Nonomuraea maritima. Proteins placed by automatic annotation (unreviewed entries).

Member: glycerol-3-phosphate dehydrogenase [NAD(P)(+)] (EC 1.1.1.94); glycerol-3-phosphate dehydrogenase (NAD(+)) (EC 1.1.1.8). Genes: gpsA (SAMN05421874_102522, A0A1G8VDA5)
  sn-glycerol 3-phosphate + NAD(+) = dihydroxyacetone phosphate + NADH + H(+) [RHEA:11092]
  sn-glycerol 3-phosphate + NADP(+) = dihydroxyacetone phosphate + NADPH + H(+) [RHEA:11096]

Pathway: glycerophospholipid metabolism (membrane lipid metabolism) in Nonomuraea maritima.
